Organism: Sulfuriflexus mobilis aks1, genome GCF_003967195.1 (Gammaproteobacteria); 6 of 6 orthologous groups of one pathway present.

- GdhA, Glutamate dehydrogenase (COG0334; EC 1.4.1.2;EC 1.4.1.4): EL386_RS02130 (WP_232020229.1, 376 aa)
- GlnA, Glutamine synthetase (COG0174; EC 6.3.1.2): EL386_RS00065 (WP_126452057.1, 469 aa)
- GltB1, Glutamate synthase domain 1 (COG0067; EC 1.4.1.13): EL386_RS00600 (WP_126452253.1, 1489 aa)
- GltB2, Glutamate synthase domain 2 (COG0069; EC 1.4.1.13): EL386_RS00600 (WP_126452253.1, 1489 aa), EL386_RS12185 (WP_126456513.1, 494 aa)
- GltB3, Glutamate synthase domain 3 (COG0070; EC 1.4.1.13): EL386_RS00600 (WP_126452253.1, 1489 aa)
- GltD, NADPH-dependent glutamate synthase small chain (COG0493; EC 1.4.1.13): EL386_RS00595 (WP_126452251.1, 466 aa), EL386_RS08220 (WP_126455173.1, 668 aa)

Pathway or system: Glutamine biosynthesis.
